GMP biosynthesis in Acinetobacter bohemicus

Class: Purine metabolism. Proteins placed by automatic annotation (unreviewed entries).

Sub-pathway: GMP from XMP (L-Gln route)
Step 1 of 1: GMP synthase (glutamine-hydrolyzing) (EC 6.3.5.2). Genes: guaA (SAMN05444586_102828, A0A1I6VKV5)
  XMP + L-glutamine + ATP + H2O = GMP + L-glutamate + AMP + diphosphate + 2 H(+) [RHEA:11680]
